Organism: Tumebacillus algifaecis. Proteins placed by automatic annotation (unreviewed entries).

Sub-pathway: 7,8-dihydroneopterin triphosphate from GTP
Step 1 of 1: GTP cyclohydrolase I (EC 3.5.4.16). Genes: folE (CIG75_09135, A0A223D1B3)
  GTP + H2O = 7,8-dihydroneopterin 3'-triphosphate + formate + H(+) [RHEA:17473]

Pathway: 7,8-dihydroneopterin triphosphate biosynthesis (cofactor biosynthesis) in Tumebacillus algifaecis.
